Target: Cntnap5a
Organism: Rattus norvegicus (translated from human by orthology)
Evidence: text mining, prediction, high-throughput screens or automatic expansion of pathway diagrams; not curated as such by hand
Identifier: A0A8I6GFN6

Text-mined or predicted regulation:
1. Transcription factors without a cited paper, each regulates transcription of Cntnap5a: A0A8I5ZMQ8, A6IHU9, Egr1, Esr1, Foxa1, Gata2, Hnf4a, Prdm14, Runx1 [PAZAR, DoRothEA confidence D]; A6HID6 [JASPAR, ReMap, DoRothEA confidence C]; Nme2, Sox11 [ReMap, DoRothEA confidence D]